XMP biosynthesis via salvage pathway in Azospirillum lipoferum 4B

Class: Purine metabolism. Proteins placed by automatic annotation (unreviewed entries).

Sub-pathway: XMP from xanthine
Step 1 of 1: xanthine phosphoribosyltransferase (EC 2.4.2.22); hypoxanthine phosphoribosyltransferase (EC 2.4.2.8). Genes: gpt (AZOLI_3174, G7Z7F6)
  XMP + diphosphate = xanthine + 5-phospho-alpha-D-ribose 1-diphosphate [RHEA:10800]
  GMP + diphosphate = guanine + 5-phospho-alpha-D-ribose 1-diphosphate [RHEA:25424]
  IMP + diphosphate = hypoxanthine + 5-phospho-alpha-D-ribose 1-diphosphate [RHEA:17973]
